Organism: Durio zibethinus
Source: MapMan bin assignment (PLAZA 5.0)

Genes assigned to this bin (1):
- Duzib187G1144

MapMan bin: RNA biosynthesis > RNA polymerase III-dependent transcription > TFIIIb transcription factor complex > component BDP1
Identifier: 15.4.3.2
Parent bin: RNA biosynthesis > RNA polymerase III-dependent transcription > TFIIIb transcription factor complex
